Organism: Bifidobacterium stellenboschense. Proteins placed by automatic annotation (unreviewed entries).

Member: pyridoxal 5'-phosphate synthase (glutamine hydrolyzing) (EC 4.3.3.6). Genes: pdxS (BSTEL_1397, A0A087DUB9)
  aldehydo-D-ribose 5-phosphate + D-glyceraldehyde 3-phosphate + L-glutamine = pyridoxal 5'-phosphate + L-glutamate + phosphate + 3 H2O + H(+) [RHEA:31507]
Member: pyridoxal 5'-phosphate synthase (glutamine hydrolyzing) (EC 4.3.3.6); glutaminase (EC 3.5.1.2). Genes: pdxT (BSTEL_1398, A0A087DUC0)
  aldehydo-D-ribose 5-phosphate + D-glyceraldehyde 3-phosphate + L-glutamine = pyridoxal 5'-phosphate + L-glutamate + phosphate + 3 H2O + H(+) [RHEA:31507]
  L-glutamine + H2O = L-glutamate + NH4(+) [RHEA:15889]

Pathway: pyridoxal 5'-phosphate biosynthesis (cofactor biosynthesis) in Bifidobacterium stellenboschense.
